LPS lipid A biosynthesis in Thermoactinomyces intermedius

Class: Bacterial outer membrane biogenesis. Proteins placed by automatic annotation (unreviewed entries).

Member: glucosamine-1-phosphate N-acetyltransferase (EC 2.3.1.157); UDP-N-acetylglucosamine diphosphorylase (EC 2.7.7.23). Genes: glmU (I8U20_09580, A0A8I1A9T7)
  alpha-D-glucosamine 1-phosphate + acetyl-CoA = N-acetyl-alpha-D-glucosamine 1-phosphate + CoA + H(+) [RHEA:13725]
  N-acetyl-alpha-D-glucosamine 1-phosphate + UTP + H(+) = UDP-N-acetyl-alpha-D-glucosamine + diphosphate [RHEA:13509]
